Acetyl-CoA biosynthesis in Jiella pacifica

Class: Metabolic intermediate biosynthesis. Proteins placed by automatic annotation (unreviewed entries).

Sub-pathway: acetyl-CoA from acetate
Step 1 of 2: acetate kinase (EC 2.7.2.1). Genes: ackA (GTK09_13305, A0A6N9T219)
  acetate + ATP = acetyl phosphate + ADP [RHEA:11352]
